7,8-dihydroneopterin triphosphate biosynthesis in Thalassotalea algicola

Class: Cofactor biosynthesis. Proteins placed by automatic annotation (unreviewed entries).

Sub-pathway: 7,8-dihydroneopterin triphosphate from GTP
Step 1 of 1: GTP cyclohydrolase I (EC 3.5.4.16). Genes: folE2 (HII17_02045, A0A7Y0L9B8), folE (HII17_09210, A0A7Y0LBX7)
  GTP + H2O = 7,8-dihydroneopterin 3'-triphosphate + formate + H(+) [RHEA:17473]
